One subsystem of EMBL GEMs Pseudorhizobium pelagicum R1 200B4, a genome-scale metabolic model of Pseudorhizobium pelagicum R1 200B4: 3 reactions and 5 genes.
The model file names no subsystems; reactions are grouped by the subsystem or pathway that their identifiers have in BiGG, VMH, KEGG or MetaCyc, so a group may be only a fragment of its pathway.

reaction | equation | compartment | EC | gene rule | PMID
Glycolate oxidase | Glycolate + O2 -> Glyoxylate + Hydrogen peroxide | cytosol | 1.1.3.15 | WP_037161278.1 and WP_037161281.1 and WP_037161284.1 | -
Glyoxylate oxidase | Glyoxylate + H2O + NAD+ -> 2 H+ + NADH + Oxalate | cytosol | - | WP_051777372.1 | -
Glycine oxidase | Glycine + H2O + O2 -> Glyoxylate + Hydrogen peroxide + Ammonium | cytosol | 1.4.3.19, 1.4.3.3 | WP_037161773.1 | -

Subsystem: Glyoxylate and dicarboxylate metabolism